AMP biosynthesis via salvage pathway in Tumebacillus permanentifrigoris

Class: Purine metabolism. Proteins placed by automatic annotation (unreviewed entries).

Sub-pathway: AMP from ADP
Step 1 of 1: adenylate kinase (EC 2.7.4.3). Genes: adk (C7459_12261, A0A316D5N0)
  AMP + ATP = 2 ADP [RHEA:12973]

Sub-pathway: AMP from adenine
Step 1 of 1: adenine phosphoribosyltransferase (EC 2.4.2.7). Genes: apt (C7459_11451, A0A316D7S2)
  AMP + diphosphate = 5-phospho-alpha-D-ribose 1-diphosphate + adenine [RHEA:16609]
